L-proline biosynthesis in Nicoletella semolina

Class: Amino-acid biosynthesis. Proteins placed by automatic annotation (unreviewed entries).

Sub-pathway: L-glutamate 5-semialdehyde from L-glutamate
Step 1 of 2: glutamate 5-kinase (EC 2.7.2.11). Genes: proB (EV693_10783, A0A4R2N8H0)
  L-glutamate + ATP = L-glutamyl 5-phosphate + ADP [RHEA:14877]
Step 2 of 2: glutamate-5-semialdehyde dehydrogenase (EC 1.2.1.41). Genes: proA (EV693_11039, A0A4R2N6V5)
  L-glutamate 5-semialdehyde + phosphate + NADP(+) = L-glutamyl 5-phosphate + NADPH + H(+) [RHEA:19541]

Sub-pathway: L-proline from L-glutamate 5-semialdehyde
Step 1 of 1: pyrroline-5-carboxylate reductase (EC 1.5.1.2). Genes: proC (EV693_10776, A0A4R2N8D7)
  L-proline + NADP(+) = (S)-1-pyrroline-5-carboxylate + NADPH + 2 H(+) [RHEA:14109]
  L-proline + NAD(+) = (S)-1-pyrroline-5-carboxylate + NADH + 2 H(+) [RHEA:14105]
